# Sesquiterpenoid and triterpenoid biosynthesis - Cupriavidus pinatubonensis JMP134
KEGG pathway reu00909
Organism: Cupriavidus pinatubonensis JMP134 (Prokaryotes > Bacteria > Betaproteobacteria > Cupriavidus)
Projected from a reference pathway through KEGG orthologs, so not all of it need apply to this organism.
Class: Metabolism > Metabolism of terpenoids and polyketides

Sesquiterpenoids (C15 terpenoids) are a group of terpenoids consisting of three isoprene units. They are derive from farnesyl diphosphate (FPP) and can be cyclized to produce various skeletal structures. Sesquiterpenoid biosynthesis begins with the loss of diphosphate from FPP under the action of sesquiterpene synthesis enzymes, generating an allylic cation that is highly susceptible to intramolecular attacks. Cyclization of the farnesyl cation may take place onto either of the remaining double bonds with the result that 6-, 10-, or 11-membered rings may be formed. Many sesquiterpenoids have been isolated from plants, fungi, marine organisms, and Streptomyces species. This map shows a few examples of acyclic and cyclic sesquiterpenoids.

Reactions
trans,trans-Farnesyl diphosphate => Presqualene diphosphate. 2 trans,trans-Farnesyl diphosphate <=> Diphosphate + Presqualene diphosphate (R00702, EC 2.5.1.21). Catalysed by farnesyl-diphosphate farnesyltransferase: Reut_A3084.
Presqualene diphosphate => Squalene. Presqualene diphosphate + NADPH + H+ <=> Diphosphate + Squalene + NADP+ (R02872, EC 2.5.1.21). Catalysed by farnesyl-diphosphate farnesyltransferase: Reut_A3084.
Squalene <=> Diploptene (R07322, EC 5.4.99.17). Catalysed by squalene-hopene/tetraprenyl-beta-curcumene cyclase: Reut_B4954.
Squalene => Diplopterol. Squalene + H2O <=> Diplopterol (R07323, EC 4.2.1.129). Catalysed by squalene-hopene/tetraprenyl-beta-curcumene cyclase: Reut_B4954.

Compounds on the reference map, across all species
trans,trans-Farnesyl diphosphate; Squalene; (S)-2,3-Epoxysqualene; (2E,6E)-Farnesol; Pentalenene; Trichodiene; Aristolochene; (2Z,6E)-Farnesol; Presqualene diphosphate; 2-trans,6-trans-Farnesal; PR-toxin; Nivalenol; Tetrahymanol; Diplopterol; Diploptene; delta-Cadinene; Gossypol; alpha-Amyrin; beta-Amyrin; Lupeol; Taraxerol; Costunolide; Capsidiol; beta-Caryophyllene; alpha-Farnesene; beta-Farnesene; Germacrene B; Humulene; Longifolene; Nerolidol; beta-Selinene; Solavetivone; Vetispiradiene; Amorpha-4,11-diene; (+)-Germacrene A; (-)-Germacrene D; (1E,4S,5E,7R)-Germacra-1(10),5-dien-11-ol; (+)-epi-Isozizaene; Geosmin; gamma-Bisabolene; gamma-Humulene; (+)-Valencene; (5S)-Albaflavenol; Albaflavenone; (5R)-Albaflavenol; 8-epi-Cedrol; Germacra-1(10),4,11(13)-trien-12-ol; Germacrene A acid; 5-Epiaristolochene; Solavetivol; 24-Hydroxy-beta-amyrin; (+)-alpha-Santalene; (+)-alpha-Barbatene; (+)-delta-Selinene; (3R,6E)-Nerolidol; Germacrene C; (E)-gamma-Bisabolene; (E)-alpha-Bisabolene; C19751; (S)-beta-Macrocarpene; cis-Muurola-3,5-diene; Patchoulol; Isomultiflorenol; Cucurbitadienol; Protostadienol; Arabidiol; Dammarenediol-II; Thalianol; Germanicol; Dammara-20,24-diene; Camelliol C; Lupan-3beta,20-diol; Pentalen-13-al; alpha-seco-Amyrin; Marneral; beta-seco-Amyrin; Tirucalla-7,24-dien-3beta-ol; Baruol
